EMBL GEMs Arthrospira platensis NIES 39: Transport, Outer Membrane
Organism: Arthrospira platensis NIES 39
7 reactions and 1 gene.
The model file names no subsystems; reactions are grouped by the subsystem or pathway that their identifiers have in BiGG, VMH, KEGG or MetaCyc, so a group may be only a fragment of its pathway.

- 3-Oxoadipate [extracellular space] ⇌ 3-Oxoadipate [periplasm]. 3OXOADPt LPAREN ex RPAREN, no gene assigned.
- 4-Hydroxybenzoate [extracellular space] ⇌ 4-Hydroxybenzoate [periplasm]. 4-Hydroxybenzoate transport (extracellular), encoded by WP_014274889.1.
- Guanine [extracellular space] ⇌ Guanine [periplasm]. Guanine transport via diffusion (extracellular to periplasm), encoded by WP_014274889.1.
- Bicarbonate [extracellular space] ⇌ Bicarbonate [periplasm]. Bicarbonate transport via diffusion (extracellular to periplasm), no gene assigned.
- Nitrogen [extracellular space] ⇌ Nitrogen [periplasm]. Nitrogen exchange, diffusion (extra-organism to periplasm), encoded by WP_014274889.1.
- Oxalate [extracellular space] ⇌ Oxalate [periplasm]. Oxalate:Formate antiporter (extracellular to periplasm), encoded by WP_014274889.1.
- Toluene [extracellular space] ⇌ Toluene [periplasm]. Toluene  outer membrane porin transport, encoded by WP_014274889.1.